A KEGG organism pathway
Organism: Methanobrevibacter olleyae (Prokaryotes > Archaea > Methanobacteriota > Methanobrevibacter)
Genes are placed on KEGG's reference pathway by orthology. The organism may not use every step.

Reactions:
Hexadecanoic acid => Palmitoyl-CoA. ATP + Hexadecanoic acid + CoA <=> AMP + Palmitoyl-CoA + Diphosphate (R01280, EC 6.2.1.3). Catalysed by long-chain-fatty-acid---CoA ligase: YLM1_0577.
Long-chain fatty acid => Long-chain acyl-CoA. ATP + Long-chain fatty acid + CoA <=> AMP + Diphosphate + Long-chain acyl-CoA (R00390, EC 6.2.1.3). Catalysed by long-chain-fatty-acid---CoA ligase: YLM1_0577.

The pathway described above: Fatty acid biosynthesis - Methanobrevibacter olleyae
KEGG pathway mol00061
Class: Metabolism > Lipid metabolism

Modules complete in this genome:
beta-Oxidation, acyl-CoA synthesis (M00086)
